D-glucarate degradation in Hirschia baltica ATCC 49814

Class: Carbohydrate acid metabolism. Proteins placed by automatic annotation (unreviewed entries).

Sub-pathway: 2,5-dioxopentanoate from D-glucarate
Step 2 of 2: 5-dehydro-4-deoxyglucarate dehydratase (EC 4.2.1.41). Genes: Hbal_2503 (C6XNZ8)
  5-dehydro-4-deoxy-D-glucarate + H(+) = 2,5-dioxopentanoate + CO2 + H2O [RHEA:24608]
